Cell cycle organisation > germline development > male germ cell division > transcription factor (DUO1)
Malus domestica, MapMan bin assignment (PLAZA 5.0)

Identifier: 13.7.1.1
Parent bin: Cell cycle organisation > germline development > male germ cell division

Genes assigned to this bin (3):
- MD00G1058800
- MD01G1178100
- MD07G1101000
